# Peptidoglycan biosynthesis - Ruania suaedae
KEGG pathway rsua00550
Organism: Ruania suaedae (Prokaryotes > Bacteria > Actinomycetota > Ruania)
The steps and any description are KEGG's general ones. This genome's genes are matched to them by orthology.
Class: Metabolism > Glycan biosynthesis and metabolism

[Reactions]
  UDP-N-acetyl-alpha-D-glucosamine => UDP-N-acetyl-3-(1-carboxyvinyl)-D-glucosamine. Phosphoenolpyruvate + UDP-N-acetyl-alpha-D-glucosamine <=> UDP-N-acetyl-3-(1-carboxyvinyl)-D-glucosamine + Orthophosphate (R00660, EC 2.5.1.7). Catalysed by UDP-N-acetylglucosamine 1-carboxyvinyltransferase: murA (LQF12_10765), LQF12_12530.
  UDP-N-acetyl-3-(1-carboxyvinyl)-D-glucosamine => UDP-N-acetylmuramate. UDP-N-acetylmuramate + NAD+ <=> UDP-N-acetyl-3-(1-carboxyvinyl)-D-glucosamine + NADH + H+ (R03191, EC 1.3.1.98). Catalysed by UDP-N-acetylmuramate dehydrogenase: LQF12_13280.
  UDP-N-acetylmuramate => UDP-N-acetylmuramoyl-L-alanine. ATP + UDP-N-acetylmuramate + L-Alanine <=> ADP + Orthophosphate + UDP-N-acetylmuramoyl-L-alanine (R03193, EC 6.3.2.8). Catalysed by UDP-N-acetylmuramate--alanine ligase: murC (LQF12_06540).
  UDP-N-acetylmuramoyl-L-alanine => UDP-N-acetylmuramoyl-L-alanyl-D-glutamate. ATP + UDP-N-acetylmuramoyl-L-alanine + D-Glutamate <=> ADP + Orthophosphate + UDP-N-acetylmuramoyl-L-alanyl-D-glutamate (R02783, EC 6.3.2.9). Catalysed by UDP-N-acetylmuramoylalanine--D-glutamate ligase: murD (LQF12_06525).
  UDP-N-acetylmuramoyl-L-alanyl-gamma-D-glutamyl-L-lysine + D-Alanyl-D-alanine => UDPMurNAc(oyl-L-Ala-D-gamma-Glu-L-Lys-D-Ala-D-Ala). ATP + UDP-N-acetylmuramoyl-L-alanyl-gamma-D-glutamyl-L-lysine + D-Alanyl-D-alanine <=> ADP + Orthophosphate + UDPMurNAc(oyl-L-Ala-D-gamma-Glu-L-Lys-D-Ala-D-Ala) (R04573, EC 6.3.2.10). Catalysed by UDP-N-acetylmuramoyl-tripeptide--D-alanyl-D-alanine ligase: LQF12_11885, LQF12_06515.
  UDPMurNAc(oyl-L-Ala-D-gamma-Glu-L-Lys-D-Ala-D-Ala) + di-trans,poly-cis-Undecaprenyl phosphate => MurAc(oyl-L-Ala-D-gamma-Glu-L-Lys-D-Ala-D-Ala)-diphospho-undecaprenol. UDPMurNAc(oyl-L-Ala-D-gamma-Glu-L-Lys-D-Ala-D-Ala) + di-trans,poly-cis-Undecaprenyl phosphate <=> UMP + MurAc(oyl-L-Ala-D-gamma-Glu-L-Lys-D-Ala-D-Ala)-diphospho-undecaprenol (R05629, EC 2.7.8.13). Catalysed by phospho-N-acetylmuramoyl-pentapeptide-transferase: mraY (LQF12_06520).
  MurAc(oyl-L-Ala-D-gamma-Glu-L-Lys-D-Ala-D-Ala)-diphospho-undecaprenol => Undecaprenyl-diphospho-N-acetylmuramoyl-(N-acetylglucosamine)-L-alanyl-gamma-D-glutamyl-L-lysyl-D-alanyl-D-alanine. MurAc(oyl-L-Ala-D-gamma-Glu-L-Lys-D-Ala-D-Ala)-diphospho-undecaprenol + UDP-N-acetyl-alpha-D-glucosamine <=> Undecaprenyl-diphospho-N-acetylmuramoyl-(N-acetylglucosamine)-L-alanyl-gamma-D-glutamyl-L-lysyl-D-alanyl-D-alanine + UDP (R05662, EC 2.4.1.227). Catalysed by UDP-N-acetylglucosamine--N-acetylmuramyl-(pentapeptide) pyrophosphoryl-undecaprenol N-acetylglucosamine transferase: murG (LQF12_06535).
  UDP-N-acetylmuramoyl-L-alanyl-D-glutamate => UDP-N-acetylmuramoyl-L-alanyl-gamma-D-glutamyl-meso-2,6-diaminopimelate. ATP + UDP-N-acetylmuramoyl-L-alanyl-D-glutamate + meso-2,6-Diaminoheptanedioate <=> ADP + Orthophosphate + UDP-N-acetylmuramoyl-L-alanyl-gamma-D-glutamyl-meso-2,6-diaminopimelate (R02788, EC 6.3.2.13). Catalysed by UDP-N-acetylmuramoyl-L-alanyl-D-glutamate--2,6-diaminopimelate ligase: LQF12_06510.
  UDP-N-acetylmuramoyl-L-alanyl-gamma-D-glutamyl-meso-2,6-diaminopimelate + D-Alanyl-D-alanine => UDP-N-acetylmuramoyl-L-alanyl-D-glutamyl-6-carboxy-L-lysyl-D-alanyl-D-alanine. ATP + UDP-N-acetylmuramoyl-L-alanyl-gamma-D-glutamyl-meso-2,6-diaminopimelate + D-Alanyl-D-alanine <=> ADP + Orthophosphate + UDP-N-acetylmuramoyl-L-alanyl-D-glutamyl-6-carboxy-L-lysyl-D-alanyl-D-alanine (R04617, EC 6.3.2.10). Catalysed by UDP-N-acetylmuramoyl-tripeptide--D-alanyl-D-alanine ligase: LQF12_11885, LQF12_06515.
  UDP-N-acetylmuramoyl-L-alanyl-D-glutamyl-6-carboxy-L-lysyl-D-alanyl-D-alanine + di-trans,poly-cis-Undecaprenyl phosphate => Undecaprenyl-diphospho-N-acetylmuramoyl-L-alanyl-D-glutamyl-meso-2,6-diaminopimeloyl-D-alanyl-D-alanine. UDP-N-acetylmuramoyl-L-alanyl-D-glutamyl-6-carboxy-L-lysyl-D-alanyl-D-alanine + di-trans,poly-cis-Undecaprenyl phosphate <=> UMP + Undecaprenyl-diphospho-N-acetylmuramoyl-L-alanyl-D-glutamyl-meso-2,6-diaminopimeloyl-D-alanyl-D-alanine (R05630, EC 2.7.8.13). Catalysed by phospho-N-acetylmuramoyl-pentapeptide-transferase: mraY.
  Undecaprenyl-diphospho-N-acetylmuramoyl-L-alanyl-D-glutamyl-meso-2,6-diaminopimeloyl-D-alanyl-D-alanine => Undecaprenyl-diphospho-N-acetylmuramoyl-(N-acetylglucosamine)-L-alanyl-D-glutamyl-meso-2,6-diaminopimeloyl-D-alanyl-D-alanine. Undecaprenyl-diphospho-N-acetylmuramoyl-L-alanyl-D-glutamyl-meso-2,6-diaminopimeloyl-D-alanyl-D-alanine + UDP-N-acetyl-alpha-D-glucosamine <=> Undecaprenyl-diphospho-N-acetylmuramoyl-(N-acetylglucosamine)-L-alanyl-D-glutamyl-meso-2,6-diaminopimeloyl-D-alanyl-D-alanine + UDP (R05032, EC 2.4.1.227). Catalysed by UDP-N-acetylglucosamine--N-acetylmuramyl-(pentapeptide) pyrophosphoryl-undecaprenol N-acetylglucosamine transferase: murG.
  UDP-N-acetyl-3-(1-carboxyvinyl)-D-glucosamine => UDP-N-acetylmuramate. UDP-N-acetylmuramate + NADP+ <=> UDP-N-acetyl-3-(1-carboxyvinyl)-D-glucosamine + NADPH + H+ (R03192, EC 1.3.1.98). Catalysed by UDP-N-acetylmuramate dehydrogenase: LQF12_13280.
  D-Alanine <=> D-Alanyl-D-alanine. ATP + 2 D-Alanine <=> ADP + Orthophosphate + D-Alanyl-D-alanine (R01150, EC 6.3.2.4). Catalysed by D-alanine-D-alanine ligase: LQF12_10740, LQF12_16345.
  trans,trans-Farnesyl diphosphate => di-trans,poly-cis-Undecaprenyl diphosphate. trans,trans-Farnesyl diphosphate + 8 Isopentenyl diphosphate <=> di-trans,poly-cis-Undecaprenyl diphosphate + 8 Diphosphate (R06447, EC 2.5.1.31). Catalysed by undecaprenyl diphosphate synthase: LQF12_09355.
  di-trans,poly-cis-Undecaprenyl diphosphate => di-trans,poly-cis-Undecaprenyl phosphate. di-trans,poly-cis-Undecaprenyl diphosphate + H2O <=> di-trans,poly-cis-Undecaprenyl phosphate + Orthophosphate (R05627, EC 3.6.1.27). Catalysed by undecaprenyl-diphosphatase: LQF12_07350.

[Other genes on the map]
  LQF12_06505: penicillin-binding protein 2 [K03587; EC 3.4.16.4]
  LQF12_00380: penicillin-binding protein 2 [K05364]
  dacB (LQF12_02480): D-alanyl-D-alanine carboxypeptidase/D-alanyl-D-alanine-endopeptidase [K07259; EC 3.4.16.4, 3.4.21.-]
  pbp4b (LQF12_13975): penicillin binding protein PBP4B [K21469; EC 3.4.16.4]
  LQF12_10415: M15 family metallopeptidase [K07260; EC 3.4.17.14]
